Cofactor and Prosthetic Group Biosynthesis in Moraxella macacae 0408225
Subsystem of EMBL GEMs Moraxella macacae 0408225, a genome-scale metabolic model of Moraxella macacae 0408225. It holds 119 reactions and 97 genes.
The model file names no subsystems; reactions are grouped by the subsystem or pathway that their identifiers have in BiGG, VMH, KEGG or MetaCyc, so a group may be only a fragment of its pathway.

1. 4-amino-4-deoxychorismate synthase, EC 2.6.1.85
   Chorismate + L-Glutamine -> 4-amino-4-deoxychorismate + L-Glutamate  (cytosol)
   Genes: (WP_009502246.1 and WP_009502260.1) or (WP_009502246.1 and WP_009766919.1)

2. 4-aminobenzoate synthase, EC 4.1.3.38
   4-amino-4-deoxychorismate -> 4-Aminobenzoate + H+ + Pyruvate  (cytosol)
   Genes: WP_009501408.1 or WP_009501409.1

3. Dihydropteroate synthase, EC 2.5.1.15
   4-Aminobenzoate + 6-hydroxymethyl-dihydropterin pyrophosphate -> Dihydropteroate + Diphosphate  (cytosol)
   Genes: WP_009767467.1

4. Dihydrofolate synthase, EC 6.3.2.17
   ATP + Dihydropteroate + L-Glutamate -> ADP + 7,8-Dihydrofolate + H+ + Phosphate  (cytosol)
   Genes: WP_009767245.1

5. Dihydrofolate reductase, EC 1.5.1.3
   7,8-Dihydrofolate + H+ + NADPH <-> NADP+ + 5,6,7,8-Tetrahydrofolate  (cytosol)
   Genes: WP_009767350.1

6. 1-deoxy-D-xylulose 5-phosphate synthase, EC 2.2.1.7
   Glyceraldehyde 3-phosphate + H+ + Pyruvate -> CO2 + 1-deoxy-D-xylulose 5-phosphate  (cytosol)
   Genes: WP_009501445.1

7. 1-deoxy-D-xylulose reductoisomerase, EC 1.1.1.267
   1-deoxy-D-xylulose 5-phosphate + H+ + NADPH -> 2-C-methyl-D-erythritol 4-phosphate + NADP+  (cytosol)
   Genes: WP_009502122.1

8. 2-C-methyl-D-erythritol 4-phosphate cytidylyltransferase, EC 2.7.7.60
   2-C-methyl-D-erythritol 4-phosphate + CTP + H+ -> 4-(cytidine 5'-diphospho)-2-C-methyl-D-erythritol + Diphosphate  (cytosol)
   Genes: WP_009501277.1

9. 4-(cytidine 5'-diphospho)-2-C-methyl-D-erythritol kinase, EC 2.7.1.148
   4-(cytidine 5'-diphospho)-2-C-methyl-D-erythritol + ATP -> 2-phospho-4-(cytidine 5'-diphospho)-2-C-methyl-D-erythritol + ADP + H+  (cytosol)
   Genes: WP_009767177.1

10. 2-C-methyl-D-erythritol 2,4-cyclodiphosphate synthase, EC 4.6.1.12
   2-phospho-4-(cytidine 5'-diphospho)-2-C-methyl-D-erythritol -> 2-C-methyl-D-erythritol 2,4-cyclodiphosphate + CMP  (cytosol)
   Genes: WP_009767529.1

11. 2C-methyl-D-erythritol 2,4 cyclodiphosphate dehydratase
   2-C-methyl-D-erythritol 2,4-cyclodiphosphate + NADH -> 1-hydroxy-2-methyl-2-(E)-butenyl 4-diphosphate + H2O + NAD+  (cytosol)
   Genes: WP_009502222.1

12. 1-hydroxy-2-methyl-2-(E)-butenyl 4-diphosphate reductase (dmpp), EC 1.17.1.2
   H+ + 1-hydroxy-2-methyl-2-(E)-butenyl 4-diphosphate + NADH -> Dimethylallyl diphosphate + H2O + NAD+  (cytosol)
   Genes: WP_009501211.1 or WP_009501655.1

13. Dimethylallyltranstransferase, EC 2.5.1.1
   Dimethylallyl diphosphate + Isopentenyl diphosphate -> Geranyl diphosphate + Diphosphate  (cytosol)
   Genes: WP_009501377.1

14. Geranyltranstransferase, EC 2.5.1.10
   Geranyl diphosphate + Isopentenyl diphosphate -> Farnesyl diphosphate + Diphosphate  (cytosol)
   Genes: WP_009501377.1

15. Octaprenyl pyrophosphate synthase, EC 2.5.1.90
   Farnesyl diphosphate + 5 Isopentenyl diphosphate -> All-trans-Octaprenyl diphosphate + 5 Diphosphate  (cytosol)
   Genes: WP_009501600.1

16. 1,4-dihydroxy-2-naphthoate octaprenyltransferase
   1,4-Dihydroxy-2-naphthoate + All-trans-Octaprenyl diphosphate -> 2-Demethylmenaquinone 8 + CO2 + H+ + Diphosphate  (cytosol)
   Genes: WP_083874850.1

17. S-adenosylmethione:2-demethylmenaquinone methyltransferase
   2-Demethylmenaquinone 8 + S-Adenosyl-L-methionine -> S-Adenosyl-L-homocysteine + H+ + Menaquinone 8  (cytosol)
   Genes: WP_009502098.1 or WP_051012760.1

18. 1,4-dihydroxy-2-naphthoate octaprenyltransferase, EC 2.5.1.74
   1,4-Dihydroxy-2-naphthoate + H+ + All-trans-Octaprenyl diphosphate -> 2-Demethylmenaquinol 8 + CO2 + Diphosphate  (cytosol)
   Genes: WP_083874850.1

19. S-adenosylmethione:2-demthylmenaquinole methyltransferase (menaquinone 8), EC 2.1.1.163
   2-Demethylmenaquinol 8 + S-Adenosyl-L-methionine -> S-Adenosyl-L-homocysteine + H+ + Menaquinol 8  (cytosol)
   Genes: WP_051012760.1

20. Hydroxybenzoate octaprenyltransferase, EC 2.5.1.39
   4-Hydroxybenzoate + All-trans-Octaprenyl diphosphate -> 3-Octaprenyl-4-hydroxybenzoate + Diphosphate  (cytosol)
   Genes: WP_009767482.1

21. Octaprenyl-hydroxybenzoate decarboxylase, EC 4.1.1.98
   3-Octaprenyl-4-hydroxybenzoate + H+ -> 2-Octaprenylphenol + CO2  (cytosol)

22. 2-Octaprenylphenol hydroxylase
   2-Octaprenylphenol + 0.5 O2 -> 2-Octaprenyl-6-hydroxyphenol  (cytosol)
   Genes: WP_009501905.1

23. Undecaprenyl diphosphate synthase, EC 2.5.1, 2.5.1.31, 2.5.1.
   Farnesyl diphosphate + 8 Isopentenyl diphosphate -> 8 Diphosphate + Undecaprenyl diphosphate  (cytosol)
   Genes: WP_083874881.1

24. 1-hydroxy-2-methyl-2-(E)-butenyl 4-diphosphate reductase (ipdp), EC 1.17.1.2
   H+ + 1-hydroxy-2-methyl-2-(E)-butenyl 4-diphosphate + NADH -> H2O + Isopentenyl diphosphate + NAD+  (cytosol)
   Genes: WP_009501211.1 or WP_009501655.1

25. Pyridoxine 5'-phosphate synthase
   1-deoxy-D-xylulose 5-phosphate + NAD+ + O-Phospho-4-hydroxy-L-threonine -> CO2 + H+ + 2 H2O + NADH + Pyridoxine 5'-phosphate + Phosphate  (cytosol)
   Genes: WP_009502240.1 and WP_009767189.1

26. Pyridoxine 5'-phosphate oxidase, EC 1.4.3.5
   O2 + Pyridoxine 5'-phosphate -> Hydrogen peroxide + Pyridoxal 5'-phosphate  (cytosol)
   Genes: WP_009502251.1

27. D-alanine transaminase
   D-Alanine + Pyridoxal 5'-phosphate -> Pyridoxamine 5'-phosphate + Pyruvate  (cytosol)
   Genes: WP_009501400.1

28. Hypothetical enyme, EC 3.1.3.74
   H2O + Pyridoxamine 5'-phosphate -> Phosphate + Pyridoxamine  (cytosol)

29. Pyridoxamine 5'-phosphate oxidase, EC 1.4.3.5
   H2O + O2 + Pyridoxamine 5'-phosphate -> Hydrogen peroxide + Ammonium + Pyridoxal 5'-phosphate  (cytosol)
   Genes: WP_009502251.1

30. Alanine transaminase
   L-Alanine + Pyridoxal 5'-phosphate -> Pyridoxamine 5'-phosphate + Pyruvate  (cytosol)
   Genes: WP_009501400.1

31. Pyridoxal 5-phosphate phosphatase, EC 3.1.3.74
   H2O + Pyridoxal 5'-phosphate -> Phosphate + Pyridoxal  (cytosol)
   Genes: WP_009501514.1

32. Pyridoxal kinase, EC 2.7.1.35
   ATP + Pyridoxal -> ADP + H+ + Pyridoxal 5'-phosphate  (cytosol)

33. Pyridoxine 5-phosphate phosphatase, EC 3.1.3.74
   H2O + Pyridoxine 5'-phosphate -> Phosphate + Pyridoxine  (cytosol)
   Genes: WP_009501514.1

34. Thiazole phosphate synthesis
   ATP + L-Cysteine + 1-deoxy-D-xylulose 5-phosphate + L-Tyrosine -> 4-Methyl-5-(2-phosphoethyl)-thiazole + L-Alanine + AMP + CO2 + H+ + H2O + Diphosphate + 4-Hydroxy-benzyl alcohol  (cytosol)
   Genes: WP_009767393.1

35. Thiamine-phosphate diphosphorylase, EC 2.5.1.3
   2-Methyl-4-amino-5-hydroxymethylpyrimidine diphosphate + 4-Methyl-5-(2-phosphoethyl)-thiazole + H+ -> Diphosphate + Thiamin monophosphate  (cytosol)
   Genes: WP_009501805.1

36. Thiamine-phosphate kinase, EC 2.7.4.16
   ATP + Thiamin monophosphate -> ADP + Thiamine diphosphate  (cytosol)
   Genes: WP_009767393.1

37. Thiazole phosphate synthesis
   ATP + Dehydroglycine + 1-deoxy-D-xylulose 5-phosphate + H+ + IscS with bound sulfur + NADPH -> 4-Methyl-5-(2-phosphoethyl)-thiazole + AMP + CO2 + 2 H2O + IscS sulfur acceptor protein + NADP+ + Diphosphate  (cytosol)

38. ISC Cysteine desulfuration
   L-Cysteine + IscS sulfur acceptor protein -> L-Alanine + IscS with bound sulfur  (cytosol)
   Genes: WP_009502113.1

39. ISC [2Fe-2S] regeneration
   [2Fe-1S] desulfurated iron-sulfur cluster + IscS with bound sulfur + IscU scaffold protein -> 4 H+ + IscS sulfur acceptor protein + IscU with bound [2Fe-2S] cluster  (cytosol)
   Genes: WP_009502112.1 and WP_009502113.1

40. ISC [2Fe-2S] Synthesis II
   FADH2 + 2 Fe2+ + 2 IscS with bound sulfur + IscU with bound [2Fe-2S] cluster -> FAD + 6 H+ + 2 IscS sulfur acceptor protein + IscU with two bound [2Fe-2S] clusters  (cytosol)

41. ISC [4Fe-4S] Reduction
   FADH2 + 2 H+ + IscU with two bound [2Fe-2S] clusters -> FAD + IscU with bound [4Fe-4S] cluster  (cytosol)
   Genes: WP_009502112.1

42. ISC [4Fe-4S] Transfer
   4 H+ + IscU with bound [4Fe-4S] cluster -> [4Fe-4S] iron-sulfur cluster + IscU scaffold protein  (cytosol)
   Genes: WP_009502111.1 and WP_009502112.1

43. Lipoate synthase
   [4Fe-4S] iron-sulfur cluster + 2 S-Adenosyl-L-methionine + H+ + NAD+ + Octanoate (protein bound) -> [2Fe-2S] iron-sulfur cluster + 2 5'-Deoxyadenosine + 2 Fe2+ + Lipoate (protein bound) + 2 L-Methionine + NADH  (cytosol)
   Genes: WP_009501903.1

44. Biotin synthase
   [2Fe-2S] iron-sulfur cluster + S-Adenosyl-L-methionine + Dethiobiotin -> [2Fe-1S] desulfurated iron-sulfur cluster + Biotin + 5'-Deoxyadenosine + H+ + L-Methionine  (cytosol)
   Genes: WP_083874825.1

45. Biotin synthase, EC 2.8.1.6
   Dethiobiotin + 2 Sulfur <-> Biotin + Hydrogen sulfide  (cytosol)

46. 5'-deoxyadenosine nuclosidase
   5'-Deoxyadenosine + H2O -> 5'-deoxyribose + Adenine  (cytosol)

47. Ferrochelatase, EC 4.99.1.1
   Fe2+ + Protoporphyrin -> 2 H+ + Protoheme  (cytosol)
   Genes: WP_040624927.1

48. ISC [2Fe-2S] Transfer
   4 H+ + IscU with bound [2Fe-2S] cluster -> [2Fe-2S] iron-sulfur cluster + IscU scaffold protein  (cytosol)
   Genes: WP_009502111.1 and WP_009502112.1

49. MoaD sulfuration (nadh, assumed)
   IscS with bound sulfur + MoaD Protein with bound AMP + NADH -> AMP + IscS sulfur acceptor protein + MoaD Protein with thiocarboxylate + NAD+  (cytosol)

50. Molybdopterin synthase
   Cyclic pyranopterin monophosphate + Cu2+ + 2 MoaD Protein with thiocarboxylate -> 5 H+ + 2 MoaD Protein with carboxylate + Molybdopterin  (cytosol)

51. Molybdopterin synthase sulfurylase
   ATP + H+ + MoaD Protein with carboxylate -> MoaD Protein with bound AMP + Diphosphate  (cytosol)
   Genes: WP_009767431.1

52. Molybdopterin adenylyltransferase, EC 2.7.7.75
   ATP + H+ + Molybdopterin -> Adenylated molybdopterin + Diphosphate  (cytosol)
   Genes: WP_051012718.1

53. Bis-molybdenum cofactor synthase
   Molybdenum cofactor + Adenylated molybdopterin -> AMP + Bis-molybdenum cofactor + Cu2+  (cytosol)
   Genes: WP_040625102.1

54. Bis-molybdopterin guanine dinucleotide synthase (single GDP)
   Bis-molybdenum cofactor + GTP + H+ -> Bis-molybdopterin mono-guanine dinucleotide + Diphosphate  (cytosol)
   Genes: WP_040624794.1

55. Bis-molybdopterin guanine dinucleotide synthase
   Bis-molybdopterin mono-guanine dinucleotide + GTP + H+ -> Bis-molybdopterin guanine dinucleotide + Diphosphate  (cytosol)
   Genes: WP_040624794.1

56. Molybdenum cofactor synthase
   2 H+ + Molybdate + Adenylated molybdopterin -> AMP + Cu2+ + H2O + Molybdenum cofactor  (cytosol)
   Genes: WP_040625102.1

57. Gamma-glutamylcysteine synthetase, EC 6.3.2.2
   ATP + L-Cysteine + L-Glutamate -> ADP + Gamma-L-Glutamyl-L-cysteine + H+ + Phosphate  (cytosol)
   Genes: WP_009766903.1

58. Glutathione synthetase, EC 6.3.2.3
   ATP + Gamma-L-Glutamyl-L-cysteine + Glycine -> ADP + Reduced glutathione + H+ + Phosphate  (cytosol)
   Genes: WP_009767449.1

59. Glutathione oxidoreductase, EC 1.8.1.7
   Oxidized glutathione + H+ + NADPH <-> 2 Reduced glutathione + NADP+  (cytosol)
   Genes: WP_009502275.1

60. Glutamyl-tRNA synthetase, EC 6.1.1.24
   ATP + L-Glutamate + TRNA (Glu) -> AMP + L-Glutamyl-tRNA(Glu) + Diphosphate  (cytosol)
   Genes: WP_009501352.1 or WP_009767355.1

61. Glutamyl-tRNA reductase, EC 1.2.1.70
   L-Glutamyl-tRNA(Glu) + H+ + NADPH -> L-Glutamate 1-semialdehyde + NADP+ + TRNA (Glu)  (cytosol)
   Genes: WP_009766913.1

62. Glutamate-1-semialdehyde aminotransferase, EC 5.4.3.8
   L-Glutamate 1-semialdehyde <-> 5-Amino-4-oxopentanoate  (cytosol)
   Genes: WP_009501507.1

63. Porphobilinogen synthase, EC 4.2.1.24
   2 5-Amino-4-oxopentanoate -> H+ + 2 H2O + Porphobilinogen  (cytosol)
   Genes: WP_009501536.1

64. Hydroxymethylbilane synthase, EC 4.3.1.8
   H2O + 4 Porphobilinogen -> Hydroxymethylbilane + 4 Ammonium  (cytosol)
   Genes: WP_009767397.1

65. Uroporphyrinogen-III synthase, EC 4.2.1.75
   Hydroxymethylbilane -> H2O + Uroporphyrinogen III  (cytosol)

66. Uroporphyrinogen decarboxylase (uroporphyrinogen III), EC 4.1.1.37
   4 H+ + Uroporphyrinogen III -> 4 CO2 + Coproporphyrinogen III  (cytosol)
   Genes: WP_040625383.1

67. Coproporphyrinogen oxidase (O2 required), EC 1.3.3.3
   Coproporphyrinogen III + 2 H+ + O2 -> 2 CO2 + 2 H2O + Protoporphyrinogen IX  (cytosol)
   Genes: WP_009501243.1

68. Protoporphyrinogen oxidase (aerobic), EC 1.3.3.4
   1.5 O2 + Protoporphyrinogen IX -> 3 H2O + Protoporphyrin  (cytosol)
   Genes: WP_009501810.1 or WP_009767282.1

69. Oxygen Independent coproporphyrinogen-III oxidase, EC 1.3.99.22
   2 S-Adenosyl-L-methionine + Coproporphyrinogen III -> 2 CO2 + 2 5'-Deoxyadenosine + 2 L-Methionine + Protoporphyrinogen IX  (cytosol)
   Genes: WP_009501479.1 or WP_009501896.1

70. O-Phospho-4-hydroxy-L-threonine:2-oxoglutarate aminotransferase, EC 2.6.1.52
   L-Glutamate + 2-Oxo-3-hydroxy-4-phosphobutanoate <-> 2-Oxoglutarate + O-Phospho-4-hydroxy-L-threonine  (cytosol)
   Genes: WP_009502163.1

71. 4-amino-2-methyl-5-phosphomethylpyrimidine synthetase
   5-amino-1-(5-phospho-D-ribosyl)imidazole + H2O -> 4-Amino-2-methyl-5-phosphomethylpyrimidine + 2 Formate + 4 H+  (cytosol)
   Genes: WP_009767205.1

72. Phosphomethylpyrimidine kinase, EC 2.7.4.7
   4-Amino-2-methyl-5-phosphomethylpyrimidine + ATP -> 2-Methyl-4-amino-5-hydroxymethylpyrimidine diphosphate + ADP  (cytosol)
   Genes: WP_009767535.1

73. 4-amino-2-methyl-5-phosphomethylpyrimidine synthetase
   5-amino-1-(5-phospho-D-ribosyl)imidazole + H2O + NAD+ -> 4-Amino-2-methyl-5-phosphomethylpyrimidine + 2 Formate + 3 H+ + NADH  (cytosol)
   Genes: WP_009767205.1

74. Aspartate 1-decarboxylase, EC 4.1.1.15
   L-Aspartate + H+ -> Beta-Alanine + CO2  (cytosol)
   Genes: WP_009501664.1 or WP_009767152.1

75. Pantothenate synthase, EC 6.3.2.1
   Beta-Alanine + ATP + (R)-Pantoate -> AMP + H+ + (R)-Pantothenate + Diphosphate  (cytosol)
   Genes: WP_009767123.1

76. Pantothenate kinase, EC 2.7.1.33
   ATP + (R)-Pantothenate -> D-4'-Phosphopantothenate + ADP + H+  (cytosol)
   Genes: WP_009767281.1

77. Phosphopantothenate-cysteine ligase, EC 6.3.2.5
   D-4'-Phosphopantothenate + CTP + L-Cysteine -> N-((R)-4-Phosphopantothenoyl)-L-cysteine + CMP + H+ + Diphosphate  (cytosol)
   Genes: WP_009501543.1

78. Phosphopantothenoylcysteine decarboxylase, EC 4.1.1.36
   N-((R)-4-Phosphopantothenoyl)-L-cysteine + H+ -> CO2 + Pantetheine 4'-phosphate  (cytosol)
   Genes: WP_009501543.1

79. Pantetheine-phosphate adenylyltransferase, EC 2.7.7.3
   ATP + H+ + Pantetheine 4'-phosphate -> Dephospho-CoA + Diphosphate  (cytosol)
   Genes: WP_009501286.1

80. Dephospho-CoA kinase, EC 2.7.1.24
   ATP + Dephospho-CoA -> ADP + CoA + H+  (cytosol)
   Genes: WP_009501255.1

81. Biotin synthase (ala-L producing)
   L-Cysteine + Dethiobiotin -> L-Alanine + Biotin + 2 H+  (cytosol)
   Genes: WP_083874825.1

82. Biotin synthase, EC 2.8.1.6
   S-Adenosyl-L-methionine + Dethiobiotin + Sulfur -> Biotin + 5'-Deoxyadenosine + H+ + L-Methionine  (cytosol)
   Genes: WP_083874825.1

83. Chorismate pyruvate lyase, EC 4.1.3.40
   Chorismate -> 4-Hydroxybenzoate + Pyruvate  (cytosol)
   Genes: WP_009501320.1

84. Cyclic pyranopterin monophosphate synthase, EC 4.1.99.18
   GTP + H2O -> Cyclic pyranopterin monophosphate + Diphosphate  (cytosol)
   Genes: WP_009767180.1 and WP_009767183.1

85. 3,4-Dihydroxy-2-butanone-4-phosphate synthase, EC 4.1.99.12
   D-Ribulose 5-phosphate -> 3,4-dihydroxy-2-butanone 4-phosphate + Formate + H+  (cytosol)
   Genes: WP_009501444.1 or WP_009501477.1

86. Riboflavin synthase, EC 2.5.1.78
   4-(1-D-Ribitylamino)-5-aminouracil + 3,4-dihydroxy-2-butanone 4-phosphate -> 6,7-Dimethyl-8-(1-D-ribityl)lumazine + 2 H2O + Phosphate  (cytosol)
   Genes: WP_051012722.1

87. Riboflavin synthase, EC 2.5.1.9
   2 6,7-Dimethyl-8-(1-D-ribityl)lumazine -> 4-(1-D-Ribitylamino)-5-aminouracil + Riboflavin  (cytosol)
   Genes: WP_009767067.1 or WP_051012722.1

88. Riboflavin kinase, EC 2.7.1.26
   ATP + Riboflavin -> ADP + FMN + H+  (cytosol)
   Genes: WP_009501332.1

89. FMN adenylyltransferase, EC 2.7.7.2
   ATP + FMN + H+ -> FAD + Diphosphate  (cytosol)
   Genes: WP_009501332.1

90. FMN reductase, EC 1.5.1.42
   FMN + H+ + NADH -> Reduced FMN + NAD+  (cytosol)
   Genes: WP_009767370.1

91. Erythrose 4-phosphate dehydrogenase, EC 1.2.1.72
   D-Erythrose 4-phosphate + H2O + NAD+ <-> 4-Phospho-D-erythronate + 2 H+ + NADH  (cytosol)
   Genes: WP_009502073.1

92. Erythronate 4-phosphate (4per) dehydrogenase, EC 1.1.1.290
   4-Phospho-D-erythronate + NAD+ <-> H+ + NADH + 2-Oxo-3-hydroxy-4-phosphobutanoate  (cytosol)
   Genes: WP_009501531.1

93. GDP diphosphokinase, EC 2.7.6.5
   ATP + GDP -> AMP + H+ + Guanosine 3',5'-bis(diphosphate)  (cytosol)
   Genes: WP_009501546.1

94. Guanosine-3',5'-bis(diphosphate) 3'-diphosphatase, EC 3.1.7.2
   H2O + Guanosine 3',5'-bis(diphosphate) -> GDP + Diphosphate  (cytosol)
   Genes: WP_009501546.1

95. GTP cyclohydrolase I, EC 3.5.4.16
   GTP + H2O -> 2-Amino-4-hydroxy-6-(erythro-1,2,3-trihydroxypropyl)dihydropteridine triphosphate + Formate + H+  (cytosol)
   Genes: WP_009501854.1

96. Dihydroneopterin triphosphate pyrophosphatase, EC 3.6.1.67
   2-Amino-4-hydroxy-6-(erythro-1,2,3-trihydroxypropyl)dihydropteridine triphosphate + H2O -> Dihydroneopterin monophosphate + H+ + Diphosphate  (cytosol)
   Genes: WP_009502053.1 or WP_009502104.1 or WP_009767273.1 or WP_083874866.1

97. Dihydroneopterin monophosphate dephosphorylase, EC 3.6.1.-
   Dihydroneopterin monophosphate + H2O -> Dihydroneopterin + Phosphate  (cytosol)
   Genes: WP_009502104.1 or WP_009766964.1 or WP_009767273.1 or WP_083874866.1

98. Dihydroneopterin aldolase reversible, EC 4.1.2.25
   Dihydroneopterin <-> 6-hydroxymethyl dihydropterin + Glycolaldehyde  (cytosol)
   Genes: WP_009501913.1

99. 6-hydroxymethyl-dihydropterin pyrophosphokinase, EC 2.7.6.3
   6-hydroxymethyl dihydropterin + ATP -> 6-hydroxymethyl-dihydropterin pyrophosphate + AMP + H+  (cytosol)
   Genes: WP_009767064.1

100. GTP cyclohydrolase II (25drapp), EC 3.5.4.25
   GTP + 3 H2O -> 2,5-Diamino-6-(ribosylamino)-4-(3H)-pyrimidinone 5'-phosphate + Formate + 2 H+ + Diphosphate  (cytosol)
   Genes: WP_009501444.1

101. Diaminohydroxyphosphoribosylaminopryrimidine deaminase (25drapp), EC 3.5.4.26
   2,5-Diamino-6-(ribosylamino)-4-(3H)-pyrimidinone 5'-phosphate + H+ + H2O -> 5-Amino-6-(5'-phosphoribosylamino)uracil + Ammonium  (cytosol)
   Genes: WP_009767062.1

102. 5-amino-6-(5-phosphoribosylamino)uracil reductase, EC 1.1.1.193
   5-Amino-6-(5'-phosphoribosylamino)uracil + H+ + NADPH -> 5-Amino-6-(5'-phosphoribitylamino)uracil + NADP+  (cytosol)
   Genes: WP_009767062.1

103. Pyrimidine phosphatase, EC 3.1.3.-
   5-Amino-6-(5'-phosphoribitylamino)uracil + H2O -> 4-(1-D-Ribitylamino)-5-aminouracil + Phosphate  (cytosol)

104. GTP diphosphokinase, EC 2.7.6.5
   ATP + GTP -> AMP + Guanosine 3'-diphosphate 5'-triphosphate + H+  (cytosol)
   Genes: WP_009501247.1

105. Guanosine 3'-diphosphate 5'-triphosphate 3'-diphosphatase, EC 3.1.7.2
   Guanosine 3'-diphosphate 5'-triphosphate + H2O -> GTP + Diphosphate  (cytosol)
   Genes: WP_009501546.1

106. Guanosine-5'-triphosphate,3'-diphosphate diphosphatase, EC 3.6.1.40
   Guanosine 3'-diphosphate 5'-triphosphate + H2O -> H+ + Phosphate + Guanosine 3',5'-bis(diphosphate)  (cytosol)
   Genes: WP_009501515.1

107. Hydroxymethylpyrimidine kinase (ATP), EC 2.7.1.49
   4-Amino-5-hydroxymethyl-2-methylpyrimidine + ATP -> 4-Amino-2-methyl-5-phosphomethylpyrimidine + ADP + H+  (cytosol)
   Genes: WP_009767535.1

108. Lipoyl(octanoyl) transferase
   H+ + Octanoyl-ACP (n-C8:0ACP) -> Acyl carrier protein + Octanoate (protein bound)  (cytosol)
   Genes: WP_009502182.1

109. 3-methyl-2-oxobutanoate hydroxymethyltransferase, EC 2.1.2.11
   3-Methyl-2-oxobutanoate + H2O + 5,10-Methylenetetrahydrofolate -> 2-Dehydropantoate + 5,6,7,8-Tetrahydrofolate  (cytosol)
   Genes: WP_009767124.1

110. 2-dehydropantoate 2-reductase, EC 1.1.1.169
   2-Dehydropantoate + H+ + NADPH -> NADP+ + (R)-Pantoate  (cytosol)

111. NAD diphosphatase, EC 3.6.1.9
   H2O + NAD+ -> AMP + 2 H+ + NMN  (cytosol)
   Genes: WP_009501178.1

112. Nicotinamide-nucleotide adenylyltransferase, EC 2.7.7.18
   ATP + H+ + NMN -> NAD+ + Diphosphate  (cytosol)
   Genes: WP_009502064.1 or WP_051012708.1

113. Nicotinamide-nucleotide amidase, EC 3.5.1.42
   H2O + NMN -> Ammonium + Nicotinate D-ribonucleotide  (cytosol)

114. NMN nucleosidase, EC 3.2.2.14
   H2O + NMN -> H+ + Nicotinamide + Alpha-D-Ribose 5-phosphate  (cytosol)

115. NAD kinase, EC 2.7.1.23
   ATP + NAD+ -> ADP + H+ + NADP+  (cytosol)
   Genes: WP_009502191.1

116. NAD synthase (nh3), EC 6.3.1.5
   ATP + Deamino-NAD+ + Ammonium -> AMP + H+ + NAD+ + Diphosphate  (cytosol)
   Genes: WP_040624752.1

117. Naphthoate synthase, EC 4.1.3.36
   O-Succinylbenzoyl-CoA -> CoA + 1,4-Dihydroxy-2-naphthoate  (cytosol)

118. Ribosylnicotinamide kinase, EC 2.7.1.22
   ATP + N Ribosylnicotinamide C11H15N2O5 -> ADP + H+ + NMN  (cytosol)
   Genes: WP_009502064.1

119. Tyrosine lyase, EC 4.1.99.19
   S-Adenosyl-L-methionine + NADPH + L-Tyrosine -> P-Cresol + 5'-Deoxyadenosine + Dehydroglycine + H+ + L-Methionine + NADP+  (cytosol)
   Genes: WP_009501541.1

Genes: WP_009501408.1, WP_009501409.1, WP_009502246.1, WP_009502260.1, WP_009766919.1, WP_009501400.1, WP_051012760.1, WP_009502098.1, WP_009767205.1, WP_009767062.1, WP_009501664.1, WP_009767152.1, WP_040625102.1, WP_040624794.1, WP_083874825.1, WP_009767177.1, WP_009501320.1, WP_009767180.1, WP_009767183.1, WP_009501243.1, WP_009501479.1, WP_009501896.1, WP_009501444.1, WP_009501477.1, WP_009767350.1, WP_009767245.1, WP_083874850.1, WP_009501913.1, WP_009767467.1, WP_009501377.1, WP_009501211.1, WP_009501655.1, WP_009502104.1, WP_009766964.1, WP_009767273.1, WP_083874866.1, WP_009502053.1, WP_009501255.1, WP_009502122.1, WP_009501445.1, WP_009502073.1, WP_040624927.1, WP_009501332.1, WP_009767370.1, WP_009501507.1, WP_009501546.1, WP_009766903.1, WP_009766913.1, WP_009501352.1, WP_009767355.1, WP_009502275.1, WP_009767449.1, WP_009501854.1, WP_009501515.1, WP_009501247.1, WP_009767482.1, WP_009767397.1, WP_009767535.1, WP_009767064.1, WP_009502112.1, WP_009502113.1, WP_009502111.1, WP_009502182.1, WP_009501903.1, WP_009502222.1, WP_009767529.1, WP_009501277.1, WP_009767124.1, WP_051012718.1, WP_009767431.1, WP_009501178.1, WP_009502191.1, WP_040624752.1, WP_009502064.1, WP_051012708.1, WP_009501600.1, WP_009502163.1, WP_009501905.1, WP_009767123.1, WP_009502251.1, WP_009502240.1, WP_009767189.1, WP_009501514.1, WP_009501531.1, WP_009767281.1, WP_009501536.1, WP_009501543.1, WP_009501810.1, WP_009767282.1, WP_009501286.1, WP_051012722.1, WP_009767067.1, WP_009767393.1, WP_009501805.1, WP_009501541.1, WP_083874881.1, WP_040625383.1